Target: Slc66a2
Organism: Mus musculus (translated from human by orthology)
Identifier: Q80XM9
Protein name: Solute carrier family 66 member 2

Regulation collected from pathway and interaction resources:
- Ar (Androgen receptor) regulates transcription of Slc66a2 [HTRIdb; PMID 20610535]